Organism: Acer truncatum
Source: MapMan bin assignment (PLAZA 5.0)

Genes assigned to this bin (1):
- Atru.chr4.1269

MapMan bin: Lipid metabolism > lipid trafficking > endoplasmic reticulum-plastid lipid transfer > TGD lipid importer complex > substrate binding component TGD2
Identifier: 5.8.2.2.2
Parent bin: Lipid metabolism > lipid trafficking > endoplasmic reticulum-plastid lipid transfer > TGD lipid importer complex
